One subsystem of EMBL GEMs Lactobacillus nodensis DSM 19682 JCM 14932 NBRC 107160, a genome-scale metabolic model of Lactobacillus nodensis DSM 19682 JCM 14932 NBRC 107160: 54 reactions and 32 genes.
The model file names no subsystems; reactions are grouped by the subsystem or pathway that their identifiers have in BiGG, VMH, KEGG or MetaCyc, so a group may be only a fragment of its pathway.

1. 4-aminobenzoate synthase, EC 4.1.3.38
   4-amino-4-deoxychorismate → 4-Aminobenzoate + H+ + Pyruvate  (cytosol)
   Genes: WP_025024006.1

2. 1-deoxy-D-xylulose 5-phosphate synthase, EC 2.2.1.7
   Glyceraldehyde 3-phosphate + H+ + Pyruvate → CO2 + 1-deoxy-D-xylulose 5-phosphate  (cytosol)

3. Pyridoxine 5'-phosphate synthase
   1-deoxy-D-xylulose 5-phosphate + NAD+ + O-Phospho-4-hydroxy-L-threonine → CO2 + H+ + 2 H2O + NADH + Pyridoxine 5'-phosphate + Phosphate  (cytosol)
   Genes: WP_025023631.1

4. Pyridoxine 5'-phosphate oxidase, EC 1.4.3.5
   O2 + Pyridoxine 5'-phosphate → Hydrogen peroxide + Pyridoxal 5'-phosphate  (cytosol)

5. D-alanine transaminase
   D-Alanine + Pyridoxal 5'-phosphate → Pyridoxamine 5'-phosphate + Pyruvate  (cytosol)
   Genes: WP_025024578.1

6. Hypothetical enyme, EC 3.1.3.74
   H2O + Pyridoxamine 5'-phosphate → Phosphate + Pyridoxamine  (cytosol)
   Genes: WP_025023675.1

7. Pyridoxamine kinase, EC 2.7.1.35
   ATP + Pyridoxamine → ADP + H+ + Pyridoxamine 5'-phosphate  (cytosol)

8. Pyridoxamine 5'-phosphate oxidase, EC 1.4.3.5
   H2O + O2 + Pyridoxamine 5'-phosphate → Hydrogen peroxide + Ammonium + Pyridoxal 5'-phosphate  (cytosol)

9. Alanine transaminase
   L-Alanine + Pyridoxal 5'-phosphate → Pyridoxamine 5'-phosphate + Pyruvate  (cytosol)
   Genes: WP_025024578.1

10. Pyridoxine 5-phosphate phosphatase, EC 3.1.3.74
   H2O + Pyridoxine 5'-phosphate → Phosphate + Pyridoxine  (cytosol)
   Genes: WP_025023675.1 or WP_025024814.1

11. Pyridoxine kinase, EC 2.7.1.35
   ATP + Pyridoxine → ADP + H+ + Pyridoxine 5'-phosphate  (cytosol)

12. Thiazole phosphate synthesis
   ATP + L-Cysteine + 1-deoxy-D-xylulose 5-phosphate + L-Tyrosine → 4-Methyl-5-(2-phosphoethyl)-thiazole + L-Alanine + AMP + CO2 + H+ + H2O + Diphosphate + 4-Hydroxy-benzyl alcohol  (cytosol)
   Genes: WP_025024114.1 and WP_025024244.1

13. Thiamine-phosphate diphosphorylase, EC 2.5.1.3
   2-Methyl-4-amino-5-hydroxymethylpyrimidine diphosphate + 4-Methyl-5-(2-phosphoethyl)-thiazole + H+ → Diphosphate + Thiamin monophosphate  (cytosol)
   Genes: WP_061778446.1

14. Thiamine-phosphate kinase, EC 2.7.4.16
   ATP + Thiamin monophosphate → ADP + Thiamine diphosphate  (cytosol)

15. Acidphosphatase, EC 3.1.3.2
   2 H2O + Thiamine diphosphate → H+ + 2 Phosphate + Thiamin  (cytosol)

16. Thiazole phosphate synthesis
   ATP + Dehydroglycine + 1-deoxy-D-xylulose 5-phosphate + H+ + IscS with bound sulfur + NADPH → 4-Methyl-5-(2-phosphoethyl)-thiazole + AMP + CO2 + 2 H2O + IscS sulfur acceptor protein + NADP+ + Diphosphate  (cytosol)

17. ISC Cysteine desulfuration
   L-Cysteine + IscS sulfur acceptor protein → L-Alanine + IscS with bound sulfur  (cytosol)
   Genes: WP_025024217.1

18. S-adenosylmethione:2-demthylmenaquinole methyltransferase (menaquinone 8), EC 2.1.1.163
   2-Demethylmenaquinol 8 + S-Adenosyl-L-methionine → S-Adenosyl-L-homocysteine + H+ + Menaquinol 8  (cytosol)
   Genes: WP_025024852.1

19. Dihydrofolate reductase, EC 1.5.1.3
   7,8-Dihydrofolate + H+ + NADPH ⇌ NADP+ + 5,6,7,8-Tetrahydrofolate  (cytosol)
   Genes: WP_025024330.1

20. Erythrose 4-phosphate dehydrogenase, EC 1.2.1.72
   D-Erythrose 4-phosphate + H2O + NAD+ ⇌ 4-Phospho-D-erythronate + 2 H+ + NADH  (cytosol)

21. Erythronate 4-phosphate (4per) dehydrogenase, EC 1.1.1.290
   4-Phospho-D-erythronate + NAD+ ⇌ H+ + NADH + 2-Oxo-3-hydroxy-4-phosphobutanoate  (cytosol)

22. O-Phospho-4-hydroxy-L-threonine:2-oxoglutarate aminotransferase, EC 2.6.1.52
   L-Glutamate + 2-Oxo-3-hydroxy-4-phosphobutanoate ⇌ 2-Oxoglutarate + O-Phospho-4-hydroxy-L-threonine  (cytosol)
   Genes: WP_025024997.1

23. 4-Hydroxy-L-threonine synthase, EC 4.2.3.1
   H2O + O-Phospho-4-hydroxy-L-threonine → 4-Hydroxy-L-threonine + Phosphate  (cytosol)
   Genes: WP_081776103.1

24. 4-Hydroxy-L-threonine kinase, EC 2.7.1
   4-Hydroxy-L-threonine + ATP → ADP + H+ + O-Phospho-4-hydroxy-L-threonine  (cytosol)

25. Glutathione oxidoreductase, EC 1.8.1.7
   Oxidized glutathione + H+ + NADPH ⇌ 2 Reduced glutathione + NADP+  (cytosol)
   Genes: WP_025024091.1

26. GTP diphosphokinase, EC 2.7.6.5
   ATP + GTP → AMP + Guanosine 3'-diphosphate 5'-triphosphate + H+  (cytosol)
   Genes: WP_025023209.1 or WP_025024491.1

27. Guanosine 3'-diphosphate 5'-triphosphate 3'-diphosphatase, EC 3.1.7.2
   Guanosine 3'-diphosphate 5'-triphosphate + H2O → GTP + Diphosphate  (cytosol)

28. Hydroxyethylthiazole kinase, EC 2.7.1.50
   4-Methyl-5-(2-hydroxyethyl)-thiazole + ATP → 4-Methyl-5-(2-phosphoethyl)-thiazole + ADP + H+  (cytosol)

29. Hydroxymethylpyrimidine kinase (ATP), EC 2.7.1.49
   4-Amino-5-hydroxymethyl-2-methylpyrimidine + ATP → 4-Amino-2-methyl-5-phosphomethylpyrimidine + ADP + H+  (cytosol)
   Genes: WP_061778446.1

30. Phosphomethylpyrimidine kinase, EC 2.7.4.7
   4-Amino-2-methyl-5-phosphomethylpyrimidine + ATP → 2-Methyl-4-amino-5-hydroxymethylpyrimidine diphosphate + ADP  (cytosol)
   Genes: WP_061778446.1

31. Isopentenyl-diphosphate D-isomerase, EC 5.3.3.2
   Isopentenyl diphosphate ⇌ Dimethylallyl diphosphate  (cytosol)
   Genes: WP_025024452.1

32. Dimethylallyltranstransferase, EC 2.5.1.1
   Dimethylallyl diphosphate + Isopentenyl diphosphate → Geranyl diphosphate + Diphosphate  (cytosol)

33. Geranyltranstransferase, EC 2.5.1.10
   Geranyl diphosphate + Isopentenyl diphosphate → Farnesyl diphosphate + Diphosphate  (cytosol)

34. Octaprenyl pyrophosphate synthase, EC 2.5.1.90
   Farnesyl diphosphate + 5 Isopentenyl diphosphate → All-trans-Octaprenyl diphosphate + 5 Diphosphate  (cytosol)

35. 1,4-dihydroxy-2-naphthoate octaprenyltransferase
   1,4-Dihydroxy-2-naphthoate + All-trans-Octaprenyl diphosphate → 2-Demethylmenaquinone 8 + CO2 + H+ + Diphosphate  (cytosol)
   Genes: WP_025023499.1

36. NAD diphosphatase, EC 3.6.1.9
   H2O + NAD+ → AMP + 2 H+ + NMN  (cytosol)
   Genes: WP_025023081.1

37. Nicotinamide-nucleotide adenylyltransferase, EC 2.7.7.18
   ATP + H+ + NMN → NAD+ + Diphosphate  (cytosol)
   Genes: WP_025024855.1

38. NAD kinase, EC 2.7.1.23
   ATP + NAD+ → ADP + H+ + NADP+  (cytosol)
   Genes: WP_025023210.1

39. NADP phosphatase, EC 3.1.3.-
   H2O + NADP+ → NAD+ + Phosphate  (cytosol)

40. NAD synthase (nh3), EC 6.3.1.5
   ATP + Deamino-NAD+ + Ammonium → AMP + H+ + NAD+ + Diphosphate  (cytosol)
   Genes: WP_025023062.1

41. Nicotinamidase, EC 3.5.1.19
   H2O + Nicotinamide → Nicotinate + Ammonium  (cytosol)
   Genes: WP_025023491.1 or WP_025024645.1

42. Naphthoate synthase, EC 4.1.3.36
   O-Succinylbenzoyl-CoA → CoA + 1,4-Dihydroxy-2-naphthoate  (cytosol)

43. Pantothenate kinase, EC 2.7.1.33
   ATP + (R)-Pantothenate → D-4'-Phosphopantothenate + ADP + H+  (cytosol)
   Genes: WP_025023417.1

44. Phosphopantothenate-cysteine ligase, EC 6.3.2.5
   D-4'-Phosphopantothenate + CTP + L-Cysteine → N-((R)-4-Phosphopantothenoyl)-L-cysteine + CMP + H+ + Diphosphate  (cytosol)
   Genes: WP_025025023.1

45. Phosphopantothenoylcysteine decarboxylase, EC 4.1.1.36
   N-((R)-4-Phosphopantothenoyl)-L-cysteine + H+ → CO2 + Pantetheine 4'-phosphate  (cytosol)
   Genes: WP_025025023.1

46. Pantetheine-phosphate adenylyltransferase, EC 2.7.7.3
   ATP + H+ + Pantetheine 4'-phosphate → Dephospho-CoA + Diphosphate  (cytosol)

47. Dephospho-CoA kinase, EC 2.7.1.24
   ATP + Dephospho-CoA → ADP + CoA + H+  (cytosol)
   Genes: WP_025024864.1

48. Riboflavin kinase, EC 2.7.1.26
   ATP + Riboflavin → ADP + FMN + H+  (cytosol)
   Genes: WP_025024084.1

49. FMN adenylyltransferase, EC 2.7.7.2
   ATP + FMN + H+ → FAD + Diphosphate  (cytosol)
   Genes: WP_025024084.1

50. FMN reductase, EC 1.5.1.42
   FMN + H+ + NADH → Reduced FMN + NAD+  (cytosol)
   Genes: WP_025023977.1 or WP_025025333.1

51. FMN reductase, EC 1.5.1.39
   FMN + H+ + NADPH → Reduced FMN + NADP+  (cytosol)
   Genes: WP_025025333.1

52. Ribosylnicotinamide kinase, EC 2.7.1.22
   ATP + N Ribosylnicotinamide C11H15N2O5 → ADP + H+ + NMN  (cytosol)
   Genes: WP_025023972.1

53. Tyrosine lyase, EC 4.1.99.19
   S-Adenosyl-L-methionine + NADPH + L-Tyrosine → P-Cresol + 5'-Deoxyadenosine + Dehydroglycine + H+ + L-Methionine + NADP+  (cytosol)

54. 5'-deoxyadenosine nuclosidase
   5'-Deoxyadenosine + H2O → 5'-deoxyribose + Adenine  (cytosol)
   Genes: WP_025024218.1

Subsystem: Cofactor and Prosthetic Group Biosynthesis